Ligand: C7
Organism: Gallus gallus

Receptors in cell-cell communication lists:
- CD59: listed by ConnectomeDB2025; inferred from the human pair; PMID 16844690